Protein modification > targeting peptide maturation > endomembrane system > SPC endoplasmic signal peptidase complex > catalytic component SEC11
Beta vulgaris subsp. vulgaris, MapMan bin assignment (MapMan store resource 534)

Identifier: 18.11.1.1.1
Parent bin: Protein modification > targeting peptide maturation > endomembrane system > SPC endoplasmic signal peptidase complex

Genes assigned to this bin (4):
bv1_016550_mfjd, bv_032270_nxsp, bv1_016540_ihff, bv9_219700_sfxc
